Streptomycin biosynthesis - Bradyrhizobium arachidis
KEGG pathway barh00521
Organism: Bradyrhizobium arachidis (Prokaryotes > Bacteria > Alphaproteobacteria > Bradyrhizobium)
The steps and any description are KEGG's general ones. This genome's genes are matched to them by orthology.
Class: Metabolism > Biosynthesis of other secondary metabolites

[dTDP-L-Rha biosynthesis, Glc-1P => dTDP-L-Rha (module M00793, partly present)]
1. D-Glucose 1-phosphate => dTDP-glucose. dTTP + D-Glucose 1-phosphate <=> Diphosphate + dTDP-glucose (R02328, EC 2.7.7.24). Catalysed by glucose-1-phosphate thymidylyltransferase: rfbA (WN72_11930).
2. dTDP-glucose => dTDP-4-oxo-6-deoxy-D-glucose. dTDP-glucose <=> dTDP-4-oxo-6-deoxy-D-glucose + H2O (R06513, EC 4.2.1.46). Catalysed by dTDP-glucose 4,6-dehydratase: rfbB (WN72_11945), WN72_31465.
3. dTDP-4-oxo-6-deoxy-D-glucose <=> dTDP-4-dehydro-beta-L-rhamnose (R06514, EC 5.1.3.13). Catalysed by dTDP-4-dehydrorhamnose 3,5-epimerase: rfbC (WN72_11940).
4. dTDP-4-dehydro-beta-L-rhamnose => dTDP-L-rhamnose. Reaction R02777. No gene is listed for this step.

[Further reactions]
- D-Glucose 1-phosphate <=> D-Glucose 6-phosphate (R08639, EC 5.4.2.2). Catalysed by phosphoglucomutase: WN72_12035; phosphomannomutase / phosphoglucomutase: WN72_03720.
- 1D-myo-Inositol 3-phosphate => myo-Inositol. 1D-myo-Inositol 3-phosphate + H2O <=> myo-Inositol + Orthophosphate (R01187, EC 3.1.3.25). Catalysed by myo-inositol-1(or 4)-monophosphatase: WN72_06715, WN72_42725.
- D-Glucose => D-Glucose 6-phosphate. ATP + D-Glucose <=> ADP + D-Glucose 6-phosphate (R00299, EC 2.7.1.2). Catalysed by glucokinase: glk (WN72_25925).
